A KEGG organism pathway
Organism: Macaca mulatta (rhesus monkey) (Eukaryotes > Animals > Mammals > Primates)
Derived from the reference map by orthology, which does not show that the pathway is active here.

[Interactions and regulation (reference wiring, genes placed by orthology)]
  IRAK4 binds MYD88 and IRAK1.
  IRAK1 phosphorylates NFKBIA.
  NFKBIA binds REL.
  FBXW11/BTRC activates NFKBIA by ubiquitination.
  DUOX1/DUOX2 activates Hydrogen peroxide.
  MAP3K4 activates MAP2K3 by phosphorylation.
  MAP2K3 activates MAPK12 group (MAPK12, MAPK11, MAPK14, MAPK13) by phosphorylation.
  MAPK12 group activates ATF2 by phosphorylation.
  UBE2D2 group (UBE2D2, UBE2D1, UBE2D4, UBE2D3) binds UBE2V1/UBE2V2/106995313 [UBE2V] and BIRC3/BIRC2.
  UBE2V1/UBE2V2/106995313 [UBE2V] binds UBE2N group (UBE2N, 106995043 [UBE2N], 696017 [UBE2N], 698894 [UBE2N], 703337 [UBE2N]).
  BIRC3/BIRC2 binds UBE2N group.
  BIRC3/BIRC2 binds CASP8 (ubiquitination).
  CASP8 binds FADD.
  MAP3K7 activates MAP2K7 by phosphorylation.
  MAP3K7 binds TAB2.
  MAP2K7 activates MAPK10/MAPK8/MAPK9 by phosphorylation.
  IKBKB activates NFKB1 by phosphorylation.
  FAF1 inhibits NFKB1.

[Genes]
  PGLYRP4 (100425844): peptidoglycan recognition protein [K01446]
  PGLYRP3 (714583): peptidoglycan recognition protein [K01446]
  PGLYRP2 (718287): peptidoglycan recognition protein [K01446]
  PGLYRP1 (718480): peptidoglycan recognition protein [K01446]
  FADD (708606): FAS-associated death domain protein [K02373]
  NFKB1 (710324): nuclear factor NF-kappa-B p105 subunit [K02580]
  FBXW11 (708990): F-box/WD repeat-containing protein 11 [K03362]
  BTRC (711843): F-box/WD repeat-containing protein 1A isoform X2 [K03362]
  CASP8 (702781): caspase-8 isoform X1 [K04398; EC 3.4.22.61]
  TAB2 (696875): TGF-beta-activated kinase 1 and MAP3K7-binding protein 2 [K04404]
  MAP3K7 (703101): mitogen-activated protein kinase kinase kinase 7 isoform X1 [K04427; EC 2.7.11.25]
  MAP3K4 (710360): mitogen-activated protein kinase kinase kinase 4 isoform X1 [K04428; EC 2.7.11.25]
  MAP2K7 (710077): dual specificity mitogen-activated protein kinase kinase 7 isoform X1 [K04431; EC 2.7.12.2]
  MAP2K3 (705195): dual specificity mitogen-activated protein kinase kinase 3 [K04432; EC 2.7.12.2]
  MAPK10 (699736): mitogen-activated protein kinase 10 isoform 1 [K04440; EC 2.7.11.24]
  MAPK8 (711115): mitogen-activated protein kinase 8 isoform X1 [K04440; EC 2.7.11.24]
  MAPK9 (715782): mitogen-activated protein kinase 9 isoform X2 [K04440; EC 2.7.11.24]
  MAPK12 (715745): mitogen-activated protein kinase 12 isoform X1 [K04441; EC 2.7.11.24]
  MAPK11 (715794): mitogen-activated protein kinase 11 [K04441; EC 2.7.11.24]
  MAPK14 (718976): mitogen-activated protein kinase 14 isoform X1 [K04441; EC 2.7.11.24]
  MAPK13 (719085): mitogen-activated protein kinase 13 isoform X1 [K04441; EC 2.7.11.24]
  JUN (716452): transcription factor AP-1 [K04448]
  ATF2 (699072): cyclic AMP-dependent transcription factor ATF-2 isoform X1 [K04450]
  MYD88 (696494): myeloid differentiation primary response protein MyD88 [K04729]
  IRAK1 (699919): interleukin-1 receptor-associated kinase 1 [K04730; EC 2.7.11.1]
  IRAK4 (700568): interleukin-1 receptor-associated kinase 4 [K04733; EC 2.7.11.1]
  NFKBIA (695335): NF-kappa-B inhibitor alpha [K04734]
  UBE2D2 (694667): ubiquitin-conjugating enzyme E2 D2 isoform X1 [K06689; EC 2.3.2.23]
  UBE2D1 (701491): ubiquitin-conjugating enzyme E2 D1 [K06689; EC 2.3.2.23]
  UBE2D4 (707831): ubiquitin-conjugating enzyme E2 D4 isoform X3 [K06689; EC 2.3.2.23]
  UBE2D3 (710772): ubiquitin-conjugating enzyme E2 D3 [K06689; EC 2.3.2.23]
  IKBKB (704683): inhibitor of nuclear factor kappa-B kinase subunit beta [K07209; EC 2.7.11.10]
  REL (717804): proto-oncogene c-Rel isoform X1 [K09254]
  ANK2 (702180): ankyrin-2 isoform X1 [K09255]
  106995043: ubiquitin-conjugating enzyme E2 N-like [K10580; EC 2.3.2.23]
  696017: ubiquitin-conjugating enzyme E2 N-like [K10580; EC 2.3.2.23]
  698894: ubiquitin-conjugating enzyme E2 N-like [K10580; EC 2.3.2.23]
  703337: ubiquitin-conjugating enzyme E2 N [K10580; EC 2.3.2.23]
  UBE2N (715437): ubiquitin-conjugating enzyme E2 N [K10580; EC 2.3.2.23]
  UBE2V1 (100425552): ubiquitin-conjugating enzyme E2 variant [K10704]
  106995313: ubiquitin-conjugating enzyme E2 variant [K10704]
  UBE2V2 (714735): ubiquitin-conjugating enzyme E2 variant [K10704]
  DUOX1 (713126): dual oxidase 1 isoform X2 [K13411; EC 1.6.3.1, 1.11.1.-]
  DUOX2 (713906): dual oxidase 2 [K13411; EC 1.6.3.1, 1.11.1.-]
  BIRC3 (702468): baculoviral IAP repeat-containing protein 3 [K16060]
  BIRC2 (702592): baculoviral IAP repeat-containing protein 2 [K16060]
  FAF1 (714405): FAS-associated factor 1 [K20703]

The pathway described above: Toll and Imd signaling pathway - Macaca mulatta (rhesus monkey)
KEGG pathway mcc04624
Class: Organismal Systems > Immune system

Insects, such as Drosophila, have evolved complex mechanisms to combat microbial infection. TOLL and IMD pathways are responsible for the immune response that functions through the production of antimicrobial peptides (AMPs). The TOLL pathway mainly detects fungi, Gram-positive bacteria and virulence factors (proteases et al.). Activation of the TOLL pathway results in degradation of Cactus and localization of Dorsal and Dif to the nucleus. On the other hand, the IMD pathway responses to Gram-negative bacteria and leads to the activation of Relish. Dorsal, Dif and Relish induce the transcriptional up-regulation of AMPs in the nucleus.
